XMP biosynthesis via de novo pathway in Umezawaea tangerina

Class: Purine metabolism. Proteins placed by automatic annotation (unreviewed entries).

Sub-pathway: XMP from IMP
Step 1 of 1: IMP dehydrogenase (EC 1.1.1.205). Genes: guaB (CLV43_103372, A0A2T0TD86)
  IMP + NAD(+) + H2O = XMP + NADH + H(+) [RHEA:11708]
